# Non-homologous end-joining - Spironucleus salmonicida
KEGG pathway ssao03450
Organism: Spironucleus salmonicida (Eukaryotes > Protists > Metamonada > Diplomonads)
Projected from a reference pathway through KEGG orthologs, so not all of it need apply to this organism.
Only part of this genome's gene assignments is listed here.
Class: Genetic Information Processing > Replication and repair

Nonhomologous end joining (NHEJ) eliminates DNA double-strand breaks (DSBs) by direct ligation. NHEJ involves binding of the KU heterodimer to double-stranded DNA ends, recruitment of DNA-PKcs (MRX complex in yeast), processing of ends, and recruitment of the DNA ligase IV (LIG4)-XRCC4 complex, which brings about ligation. A recent study shows that bacteria accomplish NHEJ using just two proteins (Ku and DNA ligase), whereas eukaryotes require many factors. NHEJ repairs DSBs at all stages of the cell cycle, bringing about the ligation of two DNA DSBs without the need for sequence homology, and so is error-prone.

Genes:
SS50377_21121 (94295144): flap endonuclease-1 [K04799; EC 3.1.-.-]
